MapMan bin: Coenzyme metabolism > NAD/NADP biosynthesis > de-novo pathway > aspartate oxidase
Species: Fragaria vesca
Database: MapMan bin assignment (PLAZA 5.0)
Identifier: 7.9.1.1
Parent bin: Coenzyme metabolism > NAD/NADP biosynthesis > de-novo pathway

Genes assigned to this bin (1):
- FvH4_6g50750
